A KEGG organism pathway
Organism: Halorussus vallis (Prokaryotes > Archaea > Methanobacteriota > Halorussus)
Derived from the reference map by orthology, which does not show that the pathway is active here.

[Interactions and regulation (reference wiring, genes placed by orthology)]
* NGM07_06185 [MMAB] activates Cob(II)alamin by binding.
* Cobamide coenzyme binds meaB.

[Genes]
* NGM07_06185: cob(I)yrinic acid a,c-diamide adenosyltransferase [K00798; EC 2.5.1.17]
* meaB (NGM07_00630): methylmalonyl Co-A mutase-associated GTPase MeaB [K07588; EC 3.6.5.-]

This pathway is Cobalamin transport and metabolism - Halorussus vallis.
KEGG pathway haxy04980
Class: Organismal Systems > Digestive system
